Organism: Corynebacterium qintianiae. Proteins placed by automatic annotation (unreviewed entries).

Sub-pathway: N-formimidoyl-L-glutamate from L-histidine
Step 1 of 3: histidine ammonia-lyase (EC 4.3.1.3). Genes: hutH (G7Y29_10100, A0A7T0KLY4)
  L-histidine = trans-urocanate + NH4(+) [RHEA:21232]
Step 2 of 3: urocanate hydratase (EC 4.2.1.49). Genes: hutU (G7Y29_10105, A0A7T0KMD7)
  4-imidazolone-5-propanoate = trans-urocanate + H2O [RHEA:13101]
Step 3 of 3: imidazolonepropionase (EC 3.5.2.7). Genes: hutI (G7Y29_10110, A0A7T0KLY3)
  4-imidazolone-5-propanoate + H2O = N-formimidoyl-L-glutamate [RHEA:23660]

Sub-pathway: L-glutamate from N-formimidoyl-L-glutamate (hydrolase route)
Step 1 of 1: formimidoylglutamase (EC 3.5.3.8). Genes: hutG (G7Y29_10070, A0A7T0PEU5)
  N-formimidoyl-L-glutamate + H2O = formamide + L-glutamate [RHEA:22492]

Pathway: L-histidine degradation into L-glutamate (amino-acid degradation) in Corynebacterium qintianiae.
